RNA processing > organelle machinery > RNA modification > C-to-U RNA editing > PPR-type RNA editing factor activities > RNA editing factor (COD1)
Brassica napus, MapMan bin assignment (PLAZA 5.0)

Identifier: 16.11.3.3.4.63
Parent bin: RNA processing > organelle machinery > RNA modification > C-to-U RNA editing > PPR-type RNA editing factor activities

Genes assigned to this bin (2):
- A05p10680
- C04p13770
